Organism: Zea mays
Source: MapMan bin assignment (MapMan store resource 537)

Ligase (2):
- LOC100275233 (uncharacterized LOC100275233)
- LOC103640907 (alanine--tRNA ligase)

Ligase (3):
LOC100284312, LOC100279212, LOC103635898

Ligase (3):
- LOC100273774 (Isoleucine--tRNA ligase cytoplasmic)
- LOC100275420 (uncharacterized LOC100275420)
- LOC100384866 (isoleucine--tRNA ligase, cytoplasmic)

Ligase (3):
- LOC103634773 (putative leucine--tRNA ligase, mitochondrial)
- LOC103645798 (leucine--tRNA ligase, cytoplasmic)
- LOC103647355 (leucine--tRNA ligase, cytoplasmic)

Ligase (5):
LOC103645723 LOC100280510 LOC100273907 LOC103654174 Zm00001d034766

Ligase (5):
LOC100282083, LOC103631953, LOC103632740, LOC103639438, LOC103654058

Ligase (2):
LOC100194290, LOC100280209

Ligase heterodimer (2):
LOC100194117 LOC100280512

Ligase (3):
- LOC100272402 (Proline--tRNA ligase cytoplasmic)
- LOC100283555 (prolyl-tRNA synthetase)
- LOC103648437 (proline--tRNA ligase, cytoplasmic)

Ligase (3):
- LOC100272738 (seryl-tRNA synthetase)
- LOC541989 (seryl-tRNA synthetase 1)
- LOC542538 (seryl-tRNA synthetase)

Ligase (3):
LOC103643444 LOC109940924 LOC103626016

Ligase (2):
- LOC100273441 (arginyl-tRNA synthetase)
- LOC100281742 (arginyl-tRNA synthetase)

Ligase (2):
- LOC100272291 (uncharacterized LOC100272291)
- LOC100282419 (uncharacterized LOC100282419)

Ligase (3):
LOC100282839, LOC100273682, LOC100282315

Ligase (3):
LOC100194398, LOC100383209, Zm00001d024493

Ligase (3):
- LOC100217176 (uncharacterized LOC100217176)
- LOC100281485 (uncharacterized LOC100281485)
- LOC103633183 (asparagine--tRNA ligase, chloroplastic/mitochondrial)

Ligase (3):
LOC100279253, LOC100283444, LOC100382529

Ligase (5):
- LOC100192902 (Cysteine--tRNA ligase chloroplastic/mitochondrial)
- LOC100193566 (Cysteine--tRNA ligase 1 cytoplasmic)
- LOC100280495 (uncharacterized LOC100280495)
- LOC100383789 (nuclear transcription factor Y subunit A-3 - tRNA synthase pseudogene)
- LOC103644288 (cysteine--tRNA ligase CPS1, chloroplastic/mitochondrial-like)

Ligase (2):
LOC100280365 LOC100285944

Ligase (6):
- LOC100281059 (glutamyl-tRNA synthetase, cytoplasmic)
- LOC100383320 (Glutamate--tRNA ligase cytoplasmic)
- LOC100383787 (Glutamate--tRNA ligase chloroplastic/mitochondrial)
- LOC103654929 (glutamate--tRNA ligase, chloroplastic/mitochondrial)
- Zm00001d026115
- Zm00001d053389

Amidotransferase complex (3):
LOC100381695, LOC100280064, LOC100274537

Ligase (3):
- LOC100383520 (Glycine--tRNA ligase mitochondrial 1)
- LOC103643028 (glycine--tRNA ligase, mitochondrial 1)
- LOC113687172 (glycine--tRNA ligase, mitochondrial)

MapMan bin: Protein biosynthesis > aminoacyl-tRNA synthetase activities
Identifier: 17.2
Parent bin: Protein biosynthesis
Child terms with annotated genes: Protein biosynthesis > aminoacyl-tRNA synthetase activities > alanine-tRNA ligase (2); Protein biosynthesis > aminoacyl-tRNA synthetase activities > histidine-tRNA ligase (3); Protein biosynthesis > aminoacyl-tRNA synthetase activities > isoleucine-tRNA ligase (3); Protein biosynthesis > aminoacyl-tRNA synthetase activities > leucine-tRNA ligase (3); Protein biosynthesis > aminoacyl-tRNA synthetase activities > lysine-tRNA ligase (5); Protein biosynthesis > aminoacyl-tRNA synthetase activities > methionine-tRNA ligase (5); Protein biosynthesis > aminoacyl-tRNA synthetase activities > phenylalanine-tRNA ligase (2); Protein biosynthesis > aminoacyl-tRNA synthetase activities > phenylalanine-tRNA ligase heterodimer (2); Protein biosynthesis > aminoacyl-tRNA synthetase activities > proline-tRNA ligase (3); Protein biosynthesis > aminoacyl-tRNA synthetase activities > serine-tRNA ligase (3); Protein biosynthesis > aminoacyl-tRNA synthetase activities > threonine-tRNA ligase (3); Protein biosynthesis > aminoacyl-tRNA synthetase activities > arginine-tRNA ligase (2); Protein biosynthesis > aminoacyl-tRNA synthetase activities > tryptophan-tRNA ligase (2); Protein biosynthesis > aminoacyl-tRNA synthetase activities > tyrosine-tRNA ligase (3); Protein biosynthesis > aminoacyl-tRNA synthetase activities > valine-tRNA ligase (3); Protein biosynthesis > aminoacyl-tRNA synthetase activities > asparagine-tRNA ligase (3); Protein biosynthesis > aminoacyl-tRNA synthetase activities > aspartate-tRNA ligase (3); Protein biosynthesis > aminoacyl-tRNA synthetase activities > cysteine-tRNA ligase (5); Protein biosynthesis > aminoacyl-tRNA synthetase activities > glutamine-tRNA ligase (2); Protein biosynthesis > aminoacyl-tRNA synthetase activities > glutamate-tRNA ligase (6); Protein biosynthesis > aminoacyl-tRNA synthetase activities > glutamyl-tRNA-dependent amidotransferase complex (3); Protein biosynthesis > aminoacyl-tRNA synthetase activities > glycine-tRNA ligase (3)
